Glycogen biosynthesis in Buttiauxella brennerae ATCC 51605

Class: Glycan biosynthesis. Proteins placed by automatic annotation (unreviewed entries).

Member: glucose-1-phosphate adenylyltransferase (EC 2.7.7.27). Genes: glgC (M975_3486, A0A1B7IHC5)
  alpha-D-glucose 1-phosphate + ATP + H(+) = ADP-alpha-D-glucose + diphosphate [RHEA:12120]
Member: starch synthase (EC 2.4.1.21). Genes: glgA (M975_3485, A0A1B7IHC6)
  [(1->4)-alpha-D-glucosyl](n) + ADP-alpha-D-glucose = [(1->4)-alpha-D-glucosyl](n+1) + ADP + H(+) [RHEA:18189]
Other members. Genes: glgB (M975_3488, A0A1B7IHD7)
